CDP-diacylglycerol biosynthesis in Actinacidiphila guanduensis

Class: Phospholipid metabolism. Proteins placed by automatic annotation (unreviewed entries).

Sub-pathway: CDP-diacylglycerol from sn-glycerol 3-phosphate
Step 3 of 3: phosphatidate cytidylyltransferase (EC 2.7.7.41). Genes: SAMN05216259_11668 (A0A1H0PJH8)
  a 1,2-diacyl-sn-glycero-3-phosphate + CTP + H(+) = a CDP-1,2-diacyl-sn-glycerol + diphosphate [RHEA:16229]
